L-leucine degradation in Amazona aestiva

Class: Amino-acid degradation. Proteins placed by automatic annotation (unreviewed entries).

Sub-pathway: (S)-3-hydroxy-3-methylglutaryl-CoA from 3-isovaleryl-CoA
Step 2 of 3: methylcrotonoyl-CoA carboxylase (EC 6.4.1.4). Genes: AAES_138091 (A0A0Q3M0I6), AAES_65973 (A0A0Q3PP55)
  3-methylbut-2-enoyl-CoA + hydrogencarbonate + ATP = 3-methyl-(2E)-glutaconyl-CoA + ADP + phosphate + H(+) [RHEA:13589]
